Organism: Mycoplasmopsis bovigenitalium 51080. Proteins placed by automatic annotation (unreviewed entries).

Member: phosphopentomutase (EC 5.4.2.7). Genes: deoB (MBVG_6230, N9TS14)
  2-deoxy-alpha-D-ribose 1-phosphate = 2-deoxy-D-ribose 5-phosphate [RHEA:27658]
  alpha-D-ribose 1-phosphate = D-ribose 5-phosphate [RHEA:18793]

Pathway: 5-phospho-alpha-D-ribose 1-diphosphate biosynthesis (metabolic intermediate biosynthesis) in Mycoplasmopsis bovigenitalium 51080.
